Protein lipoylation via endogenous pathway in Nitratireductor basaltis

Class: Protein modification. Proteins placed by automatic annotation (unreviewed entries).

Sub-pathway: protein N(6)-(lipoyl)lysine from octanoyl-[acyl-carrier-protein]
Step 1 of 2: lipoyl(octanoyl) transferase (EC 2.3.1.181). Genes: lipB (EL18_01413, A0A084UBP5)
  octanoyl-[ACP] + L-lysyl-[protein] = N(6)-octanoyl-L-lysyl-[protein] + holo-[ACP] + H(+) [RHEA:17665]
Step 2 of 2: lipoyl synthase (EC 2.8.1.8). Genes: lipA (EL18_01011, A0A084UAJ8)
  [[Fe-S] cluster scaffold protein carrying a second [4Fe-4S](2+) cluster] + N(6)-octanoyl-L-lysyl-[protein] + 2 oxidized [2Fe-2S]-[ferredoxin] + 2 S-adenosyl-L-methionine + 4 H(+) = [[Fe-S] cluster scaffold protein] + N(6)-[(R)-dihydrolipoyl]-L-lysyl-[protein] + 4 Fe(3+) + 2 hydrogen sulfide + 2 5'-deoxyadenosine + 2 L-methionine + 2 reduced [2Fe-2S]-[ferredoxin] [RHEA:16585]
